# Pentose and glucuronate interconversions - Pollutimonas thiosulfatoxidans
KEGG pathway pus00040
Organism: Pollutimonas thiosulfatoxidans (Prokaryotes > Bacteria > Betaproteobacteria > Pollutimonas)
Genes are placed on KEGG's reference pathway by orthology. The organism may not use every step.
Only part of this genome's gene assignments is listed here.
Class: Metabolism > Carbohydrate metabolism

Reactions
D-Glucose 1-phosphate => UDP-glucose. UTP + D-Glucose 1-phosphate <=> Diphosphate + UDP-glucose (R00289, EC 2.7.7.9). Catalysed by UTP--glucose-1-phosphate uridylyltransferase: galU (CKA81_12495).
D-Xylonate <=> 2-Dehydro-3-deoxy-D-xylonate. D-Xylonate <=> 2-Dehydro-3-deoxy-D-xylonate + H2O (R02429, EC 4.2.1.82). Catalysed by xylonate dehydratase: CKA81_03640.
Pectate => 4-(4-Deoxy-alpha-D-gluc-4-enuronosyl)-D-galacturonate. Pectate <=> 4-(4-Deoxy-alpha-D-gluc-4-enuronosyl)-D-galacturonate + Pectate (R02361, EC 4.2.2.2). Catalysed by pectate lyase: CKA81_10105.
